A KEGG organism pathway
Organism: Bacillus altitudinis (Prokaryotes > Bacteria > Bacilli > Bacillus)
Genes are placed on KEGG's reference pathway by orthology. The organism may not use every step.

Reaction sequence 1:
(1) D-Ribulose 5-phosphate + Formaldehyde <=> D-arabino-Hex-3-ulose 6-phosphate (R05338, EC 4.1.2.43). Catalysed by 3-hexulose-6-phosphate synthase: hxlA (CFN77_12450).
(2) D-arabino-Hex-3-ulose 6-phosphate <=> D-Fructose 6-phosphate (R05339, EC 5.3.1.27). Catalysed by 6-phospho-3-hexuloisomerase: hxlB (CFN77_12445).
(3) D-Fructose 6-phosphate => D-Fructose 1,6-bisphosphate. ATP + D-Fructose 6-phosphate <=> ADP + D-Fructose 1,6-bisphosphate (R00756, EC 2.7.1.11). Catalysed by 6-phosphofructokinase 1: CFN77_13770.
(4) D-Fructose 1,6-bisphosphate <=> D-Glyceraldehyde 3-phosphate. D-Fructose 1,6-bisphosphate <=> Glycerone phosphate + D-Glyceraldehyde 3-phosphate (R01068, EC 4.1.2.13). Catalysed by fructose-bisphosphate aldolase, class II: CFN77_17770.

Reaction sequence 2:
(1) 3-Phospho-D-glycerate => 3-Phosphonooxypyruvate. 3-Phospho-D-glycerate + NAD+ <=> 3-Phosphonooxypyruvate + NADH + H+ (R01513, EC 1.1.1.95). Catalysed by D-3-phosphoglycerate dehydrogenase / 2-oxoglutarate reductase: CFN77_10940.
(2) 3-Phosphonooxypyruvate => O-Phospho-L-serine. O-Phospho-L-serine + 2-Oxoglutarate <=> 3-Phosphonooxypyruvate + L-Glutamate (R04173, EC 2.6.1.52). Catalysed by phosphoserine aminotransferase: serC (CFN77_05050).
(3) O-Phospho-L-serine => L-Serine. O-Phospho-L-serine + H2O <=> L-Serine + Orthophosphate (R00582, EC 3.1.3.3). Catalysed by phosphoserine phosphatase: CFN77_13650.

Further reactions:
- Glycine => L-Serine. 5,10-Methylenetetrahydrofolate + Glycine + H2O <=> Tetrahydrofolate + L-Serine (R00945, EC 2.1.2.1). Catalysed by glycine hydroxymethyltransferase: CFN77_17670.
- 2-Phospho-D-glycerate <=> Phosphoenolpyruvate. 2-Phospho-D-glycerate <=> Phosphoenolpyruvate + H2O (R00658, EC 4.2.1.11). Catalysed by enolase 1/2/3: eno (CFN77_16330).
- Oxaloacetate => (S)-Malate. (S)-Malate + NAD+ <=> Oxaloacetate + NADH + H+ (R00342, EC 1.1.1.37). Catalysed by malate dehydrogenase: mdh (CFN77_13735).
- Acetate <=> Acetyl phosphate. ATP + Acetate <=> ADP + Acetyl phosphate (R00315, EC 2.7.2.1). Catalysed by acetate kinase: CFN77_13860.
- Acetyl phosphate <=> Acetyl-CoA. Acetyl-CoA + Orthophosphate <=> CoA + Acetyl phosphate (R00230, EC 2.3.1.8). Catalysed by phosphate acetyltransferase: pta (CFN77_18040).
- Acetate <=> Acetyl-CoA. ATP + Acetate + CoA <=> AMP + Diphosphate + Acetyl-CoA (R00235, EC 6.2.1.1). Catalysed by acetyl-CoA synthetase: CFN77_09615, CFN77_13975, acsA (CFN77_14065).
- (2R)-3-Sulfolactate => 3-Sulfopyruvate. (2R)-3-Sulfolactate + NAD+ <=> 3-Sulfopyruvate + NADH + H+ (R07136, EC 1.1.1.37). Catalysed by malate dehydrogenase: mdh.
- D-Fructose 1,6-bisphosphate => D-Fructose 6-phosphate. D-Fructose 1,6-bisphosphate + H2O <=> D-Fructose 6-phosphate + Orthophosphate (R00762, EC 3.1.3.11). Catalysed by fructose-1,6-bisphosphatase II: glpX (CFN77_17755).
- L-Serine => 5,10-Methylenetetrahydromethanopterin. L-Serine + 5,6,7,8-Tetrahydromethanopterin <=> 5,10-Methylenetetrahydromethanopterin + Glycine + H2O (R09099, EC 2.1.2.1). Catalysed by glycine hydroxymethyltransferase: CFN77_17670.
- 2-Phospho-D-glycerate <=> 3-Phospho-D-glycerate (R01518, EC 5.4.2.11, 5.4.2.12). Catalysed by 2,3-bisphosphoglycerate-dependent phosphoglycerate mutase: CFN77_04450; 2,3-bisphosphoglycerate-independent phosphoglycerate mutase: CFN77_16335.
- Formaldehyde => Formate. Formaldehyde + NAD+ + H2O <=> Formate + NADH + H+ (R00604, EC 1.2.1.46). Catalysed by glutathione-independent formaldehyde dehydrogenase: fdhA (CFN77_12585).
- S-(Hydroxymethyl)glutathione => S-Formylglutathione. S-(Hydroxymethyl)glutathione + NAD+ <=> S-Formylglutathione + NADH + H+ (R06983, EC 1.1.1.284). Catalysed by S-(hydroxymethyl)glutathione dehydrogenase / alcohol dehydrogenase: CFN77_01520.

Name of this pathway: Methane metabolism - Bacillus altitudinis
KEGG pathway balt00680
Class: Metabolism > Energy metabolism

Methane is metabolized principally by methanotrophs and methanogens in the global carbon cycle. Methanotrophs consume methane as the only source of carbon, while methanogens produce methane as a metabolic byproduct. Methylotrophs, which are microorganisms that can obtain energy for growth by oxidizing one-carbon compounds, such as methanol and methane, are situated between methanotrophs and methanogens. Methanogens can obtain energy for growth by converting a limited number of substrates to methane under anaerobic conditions. Three types of methanogenic pathways are known: CO2 to methane, methanol to methane, and acetate to methane. Methanogens use 2-mercaptoethanesulfonate (CoM; coenzyme M) as the terminal methyl carrier in methanogenesis and have four enzymes for CoM biosynthesis. Coenzyme B-Coenzyme M heterodisulfide reductase (Hdr), requiring for the final reaction steps of methanogenic pathway, is divided into two types: cytoplasmic HdrABC in most methanogens and membrane-bound HdrED in Methanosarcina species. In methanotrophs and methyltrophs methane is oxidized to form formaldehyde, which is at the diverging point for further oxidation to CO2 for energy source and assimilation for biosynthesis. There are three pathways that convert formaldehyde to C2 or C3 compounds: serine pathway, ribulose monophosphate pathway, and xylulose monophosphate pathway. The first two pathways are found in prokaryotes and the third is found in yeast. As a special case of methylotrophs, various amines can be used as carbon sources in trimethylamine metabolism.

Modules complete in this genome:
- Serine biosynthesis, glycerate-3P => serine (M00020)
- Formaldehyde assimilation, ribulose monophosphate pathway (M00345)
